Organism: Carica papaya
Source: MapMan bin assignment (PLAZA 5.0)

Genes assigned to this bin (1):
- Cpa.g.sc146.22

MapMan bin: Multi-process regulation > ppGpp (hyperphosphorylated guanylate) signalling > ppGpp synthetase (CRSH)
Identifier: 27.13.1
Parent bin: Multi-process regulation > ppGpp (hyperphosphorylated guanylate) signalling
